Organism: Spirodela polyrhiza
Source: MapMan bin assignment (MapMan store resource 545)

Genes assigned to this bin (1):
- spipo5g0072500

MapMan bin: Solute transport > carrier-mediated transport > MPC pyruvate carrier complex > component MPC1
Identifier: 24.2.22.1
Parent bin: Solute transport > carrier-mediated transport > MPC pyruvate carrier complex
